Pathway: Lysine biosynthesis - Carnobacterium divergens
KEGG pathway cdj00300
Organism: Carnobacterium divergens (Prokaryotes > Bacteria > Bacilli > Carnobacterium)
Genes are placed on KEGG's reference pathway by orthology. The organism may not use every step.
Class: Metabolism > Amino acid metabolism

## Lysine biosynthesis, acetyl-DAP pathway, aspartate => lysine (module M00525, complete in this genome)
(1) L-Aspartate => 4-Phospho-L-aspartate. ATP + L-Aspartate <=> ADP + 4-Phospho-L-aspartate (R00480, EC 2.7.2.4). Catalysed by aspartate kinase: BFC22_06115, BFC22_10865.
(2) 4-Phospho-L-aspartate => L-Aspartate 4-semialdehyde. L-Aspartate 4-semialdehyde + Orthophosphate + NADP+ <=> 4-Phospho-L-aspartate + NADPH + H+ (R02291, EC 1.2.1.11). Catalysed by aspartate-semialdehyde dehydrogenase: BFC22_08310.
(3) L-Aspartate 4-semialdehyde => (2S,4S)-4-Hydroxy-2,3,4,5-tetrahydrodipicolinate. L-Aspartate 4-semialdehyde + Pyruvate <=> (2S,4S)-4-Hydroxy-2,3,4,5-tetrahydrodipicolinate + H2O (R10147, EC 4.3.3.7). Catalysed by 4-hydroxy-tetrahydrodipicolinate synthase: BFC22_08305.
(4) (2S,4S)-4-Hydroxy-2,3,4,5-tetrahydrodipicolinate => 2,3,4,5-Tetrahydrodipicolinate. 2,3,4,5-Tetrahydrodipicolinate + NAD+ + H2O <=> (2S,4S)-4-Hydroxy-2,3,4,5-tetrahydrodipicolinate + NADH + H+ (R04198, EC 1.17.1.8). Catalysed by 4-hydroxy-tetrahydrodipicolinate reductase: BFC22_07755. Alternatively: 2,3,4,5-Tetrahydrodipicolinate + NADP+ + H2O <=> (2S,4S)-4-Hydroxy-2,3,4,5-tetrahydrodipicolinate + NADPH + H+ (R04199, EC 1.17.1.8). Catalysed by 4-hydroxy-tetrahydrodipicolinate reductase: BFC22_07755.
(5) 2,3,4,5-Tetrahydrodipicolinate => N-Acetyl-L-2-amino-6-oxopimelate. 2,3,4,5-Tetrahydrodipicolinate + Acetyl-CoA + H2O <=> N-Acetyl-L-2-amino-6-oxopimelate + CoA (R04364, EC 2.3.1.89). Catalysed by tetrahydrodipicolinate N-acetyltransferase: BFC22_09835.
(6) N-Acetyl-L-2-amino-6-oxopimelate => N6-Acetyl-LL-2,6-diaminoheptanedioate. N6-Acetyl-LL-2,6-diaminoheptanedioate + 2-Oxoglutarate <=> N-Acetyl-L-2-amino-6-oxopimelate + L-Glutamate (R04467, EC 2.6.1.-). Catalysed by aminotransferase: BFC22_06070.
(7) N6-Acetyl-LL-2,6-diaminoheptanedioate <=> LL-2,6-Diaminoheptanedioate. N6-Acetyl-LL-2,6-diaminoheptanedioate + H2O <=> Acetate + LL-2,6-Diaminoheptanedioate (R02733, EC 3.5.1.47). Catalysed by N-acetyldiaminopimelate deacetylase: BFC22_09830.
(8) LL-2,6-Diaminoheptanedioate <=> meso-2,6-Diaminoheptanedioate (R02735, EC 5.1.1.7). Catalysed by diaminopimelate epimerase: BFC22_09025.
(9) meso-2,6-Diaminoheptanedioate => L-Lysine. meso-2,6-Diaminoheptanedioate <=> L-Lysine + CO2 (R00451, EC 4.1.1.20). Catalysed by diaminopimelate decarboxylase: BFC22_07855.

## Further reactions
* N-Succinyl-LL-2,6-diaminoheptanedioate => LL-2,6-Diaminoheptanedioate. N-Succinyl-LL-2,6-diaminoheptanedioate + H2O <=> Succinate + LL-2,6-Diaminoheptanedioate (R02734, EC 3.5.1.18). Catalysed by succinyl-diaminopimelate desuccinylase: BFC22_03460, BFC22_08255, BFC22_12620.
* meso-2,6-Diaminoheptanedioate => UDP-N-acetylmuramoyl-L-alanyl-gamma-D-glutamyl-meso-2,6-diaminopimelate. ATP + UDP-N-acetylmuramoyl-L-alanyl-D-glutamate + meso-2,6-Diaminoheptanedioate <=> ADP + Orthophosphate + UDP-N-acetylmuramoyl-L-alanyl-gamma-D-glutamyl-meso-2,6-diaminopimelate (R02788, EC 6.3.2.13). Catalysed by UDP-N-acetylmuramoyl-L-alanyl-D-glutamate--2,6-diaminopimelate ligase: BFC22_09090.
* UDP-N-acetylmuramoyl-L-alanyl-gamma-D-glutamyl-meso-2,6-diaminopimelate => UDP-N-acetylmuramoyl-L-alanyl-D-glutamyl-6-carboxy-L-lysyl-D-alanyl-D-alanine. ATP + UDP-N-acetylmuramoyl-L-alanyl-gamma-D-glutamyl-meso-2,6-diaminopimelate + D-Alanyl-D-alanine <=> ADP + Orthophosphate + UDP-N-acetylmuramoyl-L-alanyl-D-glutamyl-6-carboxy-L-lysyl-D-alanyl-D-alanine (R04617, EC 6.3.2.10). Catalysed by UDP-N-acetylmuramoyl-tripeptide--D-alanyl-D-alanine ligase: BFC22_03240.
* L-Homoserine <=> L-Aspartate 4-semialdehyde. L-Homoserine + NAD+ <=> L-Aspartate 4-semialdehyde + NADH + H+ (R01773, EC 1.1.1.3). Catalysed by homoserine dehydrogenase: BFC22_06080.
* L-Homoserine <=> L-Aspartate 4-semialdehyde. L-Homoserine + NADP+ <=> L-Aspartate 4-semialdehyde + NADPH + H+ (R01775, EC 1.1.1.3). Catalysed by homoserine dehydrogenase: BFC22_06080.

## Modules complete in this genome
* Lysine biosynthesis, acetyl-DAP pathway, aspartate => lysine (M00525)
